# Virion - Lassa virus and SFTS virus - Alexandromys fortis (reed vole)
KEGG pathway mfot03273
Organism: Alexandromys fortis (reed vole) (Eukaryotes > Animals > Mammals > Rodents)
The steps and any description are KEGG's general ones. This genome's genes are matched to them by orthology.
Class: Genetic Information Processing > Information processing in viruses

Genes:
* Dag1 (126499812): dystroglycan 1 [K06265]
* Tfrc (126512208): transferrin receptor protein 1 [K06503]
* Lamp2 (126494668): lysosome-associated membrane glycoprotein 2 isoform X1 [K06528]
* Lamp1 (126498638): lysosome-associated membrane glycoprotein 1 [K06528]
* 126491625: CD209 antigen-like protein C isoform X1 [K06563]
* 126491626: CD209 antigen-like protein E [K06563]
* 126491627: CD209 antigen-like protein D [K06563]
* 126491642: CD209 antigen-like protein B isoform X1 [K06563]
* 126491645: CD209 antigen-like protein C [K06563]
* 126491646: CD209 antigen-like protein A [K06563]
* Nrp2 (126508871): neuropilin-2 isoform X1 [K06819]
* Myh14 (126488090): myosin-14 isoform X1 [K10352]
* Myh11 (126490706): myosin-11 [K10352]
* Myh10 (126513884): myosin-10 [K10352]
* Myh9 (126515704): myosin-9 [K10352]
* Pcdh1 (126491943): protocadherin-1 isoform X1 [K16498]
* Pcdh7 (126506405): protocadherin-7 isoform X1 [K16498]
